Primary bile acid biosynthesis in unclassified Clostridiales 5 (metagenomic species pangenome msp_0404)
Subsystem of Gut microbiome atlas model msp_0404, a genome-scale metabolic model of unclassified Clostridiales 5 (metagenomic species pangenome msp_0404). It holds 4 reactions.
The model file names no subsystems; reactions are grouped by the subsystem or pathway that their identifiers have in BiGG, VMH, KEGG or MetaCyc, so a group may be only a fragment of its pathway.

reaction | equation | compartment | EC | gene rule | PMID
Taurocholate amidohydrolase | H2O + Taurocholate <-> Taurine + Cholate | cytosol | 3.5.1.24 | - | -
chenodeoxycholoyltaurine amidohydrolase | H2O + Taurochenodeoxycholate <-> Taurine + Chenodiol | cytosol | 3.5.1.24, 3.5.1.74 | - | -
Glycochenodeoxycholate amidohydrolase | H2O + Glycochenodeoxycholate <-> Glycine + Chenodiol | cytosol | 3.5.1.24 | - | -
Glycocholate amidohydrolase | H2O + Glycocholate <-> Glycine + Cholate | cytosol | 3.5.1.24 | - | -